nitrate reduction II (assimilatory)

Organism: Micromonas pusilla CCMP1545
Source: MpusillaCyc enzyme list, placed on PMN pathways by enzyme name (computationally predicted pathway/genome database)

Identifier: PWY-381
Synonyms: nitrate assimilation
Pathway class: Nitrate Reduction
Evidence in the reference record: computational

Summary (from the reference record of this pathway):
In plants, nitrate is an important source of nitrogen. Nitrate assimilation begins with the uptake of nitrate from the soil by the root. Root epidermal and cortical cells are the first to actively transport nitrate into their cytosols. Nitrate then crosses the endodermis of the root and is released into the xylem. After long distance transport up the xylem, nitrate is again actively transported into the cells of the leaf. Once in the cell, nitrate can be stored in the vacuole (due to toxicity) or reduced to nitrite by the enzyme nitrate reductase (NR). Nitrite is transported into the chloroplast, where it is reduced to ammonia by nitrite reductase (NiR). The final step of the pathway is the incorporation of ammonia into glutamine by glutamine synthetase.

Reactions in order:
1. H+ + nitrate + NADH => nitrite + H2O + NAD+ (EC 1.7.1.1; NITRATE-REDUCTASE-NADH-RXN)
   enzyme: nitrate reductase, encoded by MICPUC2.PG.C_SCAFFOLD_4000472, MICPUC2.EUGENE.0000040815
2. nitrite + 6 reduced ferredoxin [iron-sulfur] cluster + 8 H+ => ammonium + 2 H2O + 6 oxidized ferredoxin [iron-sulfur] cluster (EC 1.7.7.1; FERREDOXIN--NITRITE-REDUCTASE-RXN)
   enzyme: ferredoxin--nitrite reductase, encoded by MICPUC2._PIERREANNOT2.00058
3. ammonium + L-glutamate + ATP => H+ + L-glutamine + ADP + phosphate (EC 6.3.1.2; GLUTAMINESYN-RXN)
   enzyme: glutamine synthetase, encoded by MICPUC2.EUGENE.0000020753, MICPUC2.GENEWISE1.C_170031, MICPUC2.GW1.3.453.1

Genes (6): MICPUC2.PG.C_SCAFFOLD_4000472, MICPUC2.EUGENE.0000040815, MICPUC2._PIERREANNOT2.00058, MICPUC2.EUGENE.0000020753, MICPUC2.GENEWISE1.C_170031, MICPUC2.GW1.3.453.1
